# Valine, leucine and isoleucine degradation - Boudabousia tangfeifanii
KEGG pathway avu00280
Organism: Boudabousia tangfeifanii (Prokaryotes > Bacteria > Actinomycetota > Boudabousia)
Derived from the reference map by orthology, which does not show that the pathway is active here.
Class: Metabolism > Amino acid metabolism

[Reactions]
* L-Leucine <=> 4-Methyl-2-oxopentanoate. L-Leucine + 2-Oxoglutarate <=> 4-Methyl-2-oxopentanoate + L-Glutamate (R01090, EC 2.6.1.42). Catalysed by branched-chain amino acid aminotransferase: BK816_02945.
* Enzyme N6-(dihydrolipoyl)lysine => Enzyme N6-(lipoyl)lysine. Enzyme N6-(dihydrolipoyl)lysine + NAD+ <=> Enzyme N6-(lipoyl)lysine + NADH + H+ (R07618, EC 1.8.1.4). Catalysed by dihydrolipoyl dehydrogenase: BK816_05335.
* Propanoyl-CoA => (S)-Methylmalonyl-CoA. ATP + Propanoyl-CoA + HCO3- <=> ADP + Orthophosphate + (S)-Methylmalonyl-CoA (R01859, EC 6.4.1.3). Catalysed by propionyl-CoA carboxylase beta subunit: BK816_05915; acetyl-CoA/propionyl-CoA/long-chain acyl-CoA carboxylase, biotin carboxylase, biotin carboxyl carrier protein: BK816_05910.
* L-Valine <=> 3-Methyl-2-oxobutanoic acid. L-Valine + 2-Oxoglutarate <=> 3-Methyl-2-oxobutanoic acid + L-Glutamate (R01214, EC 2.6.1.42). Catalysed by branched-chain amino acid aminotransferase: BK816_02945.
* L-Isoleucine <=> (S)-3-Methyl-2-oxopentanoic acid. L-Isoleucine + 2-Oxoglutarate <=> (S)-3-Methyl-2-oxopentanoic acid + L-Glutamate (R02199, EC 2.6.1.42). Catalysed by branched-chain amino acid aminotransferase: BK816_02945.
